KBase model GCF_000222305.1: Arginine and proline metabolism
Organism: Borreliella bissettiae DN127
6 reactions and 2 genes.
The model file names no subsystems; reactions are grouped by the subsystem or pathway that their identifiers have in BiGG, VMH, KEGG or MetaCyc, so a group may be only a fragment of its pathway.

1. L-glutamate 5-semialdehyde dehydratase (spontaneous) (rxn02374_c0)
   L-Glutamate5-semialdehyde => H2O + H+ + 1-Pyrroline-5-carboxylate  (cytosol)

2. L-Proline:NAD+ 5-oxidoreductase (rxn00929_c0), EC 1.5.1.2
   NADH + 2 H+ + 1-Pyrroline-5-carboxylate => NAD + L-Proline  (cytosol)

3. L-Arginine iminohydrolase (rxn00395_c0), EC 3.5.3.6
   H2O + L-Arginine => NH3 + Citrulline  (cytosol)
   Genes: BBIDN127_RS04210

4. Carbamoyl-phosphate:L-ornithine carbamoyltransferase (rxn01019_c0), EC 2.1.3.3
   Ornithine + Carbamoylphosphate => Phosphate + H+ + Citrulline  (cytosol)
   Genes: BBIDN127_RS04215

5. L-ornithine carboxy-lyase (putrescine-forming) (rxn00470_c0), EC 4.1.1.17
   Ornithine + H+ => CO2 + Putrescine  (cytosol)

6. 4-aminobutanal:NAD+ 1-oxidoreductase (rxn01851_c0), EC 1.2.1.-, 1.2.1.19, 1.2.1.3
   NADH + 2 H+ + GABA => H2O + NAD + 4-Aminobutanal  (cytosol)

Genes: BBIDN127_RS04210, BBIDN127_RS04215